XMP biosynthesis via de novo pathway in Pacificibacter marinus

Class: Purine metabolism. Proteins placed by automatic annotation (unreviewed entries).

Sub-pathway: XMP from IMP
Step 1 of 1: IMP dehydrogenase (EC 1.1.1.205). Genes: guaB (PAM7971_02379, A0A1Y5SWZ4)
  IMP + NAD(+) + H2O = XMP + NADH + H(+) [RHEA:11708]
